mBDNF and proBDNF regulation of GABA neurotransmission
Sus scrofa pathway, WikiPathways WP4829
This pathway was inferred from Homo sapiens pathway WP4829.gpml (WP4829_r137901) with a 95.0% conversion rate.
Classified as: epilepsy; brain-derived neurotrophic factor signaling pathway; neuron

This pathway depicts the regulation of GABA receptor surface expression of BDNF signaling. 
BDNF can be secreted in both a mature form (mBDNF) and a precursor form (proBDNF), both of which modulate GABA synaptic transmission in neurons. 

mBDNF activates TrkB receptors leading to an inhibition of GABAAR endocytosis and a consequent increase in cell surface expression of these receptors through the PI 3-kinase and the PKC signaling pathway. In addition, BDNF/TrkB signaling regulates GABAAR and KCC2 at the transcriptional level through the Shc, PLCg and MAP/ERK pathways. 
proBDNF activates NGFR, which decreases GABAARs cell surface expression through the RhoA/ROCK/PTEN pathway, through dephosphorylation of GABAAR followed by endocytosis and degradation of internalized receptors. proBNDF/NGFR signaling also leads to the transcriptional repression of GABAAR synthesis through JAK2/STAT3/CREM. The proBDNF/NGFR signaling also decreases KCC2 expression.


This pathway is based on figure 1 from Porcher et al.

Interactions (the order is not curated; it follows the arrows of the diagram):
1. BDNF binds NTRK2 [neuron]
2. NTRK2 [neuron] -> SLC12A5 [neuron] (dashed line)
3. NTRK2 [neuron] -> PKC [neuron]
4. NTRK2 [neuron] -> PLCG1 [neuron]
5. NTRK2 [neuron] -> SHC1 [neuron]
6. NTRK2 [neuron] -> [MAPK] [neuron]
7. PKC [neuron] -> PIK3CA:PIK3CB:PIK3R1:PIK3R2:PIK3R3:PIK3CG complex
8. PIK3CA:PIK3CB:PIK3R1:PIK3R2:PIK3R3:PIK3CG complex -> GABRA1:AP2A1:AP2A2:AP2B1:GABRA2:GABRA3:GABRA4:GABRA5:GABRA6:GABRB1:GABRB2:GABRB3:GABRG1:GABRG2:GABRG3:GABRD:GABRE:GABRP:GABRQ complex
9. PLCG1 [neuron] -> CREB1 [nucleus]
10. CREB1 [nucleus] -> GABA gene expression [nucleus]
11. SHC1 [neuron] -> CREB1 [nucleus]
12. [MAPK] [neuron] -> CREB1 [nucleus]
13. BDNF binds NGFR [neuron]
14. NGFR [neuron] -> SLC12A5 [neuron] (dashed line)
15. NGFR [neuron] -> JAK2 [neuron]
16. NGFR [neuron] -> (RHOA, ROCK1)
17. SLC12A5 [neuron] -> SLC12A5 [neuron]
18. JAK2 [neuron] -> STAT3 [neuron]
19. STAT3 [neuron] -> CREM [nucleus]
20. CREM [nucleus] -| GABA gene expression [nucleus]
21. (RHOA, ROCK1) -> PTEN [neuron]
22. PTEN [neuron] -| PIK3CA:PIK3CB:PIK3R1:PIK3R2:PIK3R3:PIK3CG complex

Genes and proteins (39): GABRA1, PLCG1, BDNF, RHOA, AP2A1, CREM, CREB1, PKC, STAT3, SLC12A5, NTRK2, NGFR, PTEN, PIK3CA, PIK3CB, PIK3R1, PIK3R2, PIK3R3, PIK3CG, AP2A2, AP2B1, ROCK1, JAK2, SHC1, GABRA2, GABRA3, GABRA4, GABRA5, GABRA6, GABRB1, GABRB2, GABRB3, GABRG1, GABRG2, GABRG3, GABRD, GABRE, GABRP, GABRQ

Linked pathways: MAPK
Diagram labels: Endocytosis?; Neuron; Nucleus
Notes on components:
- JAK2: CAV2; caveolin 2
References:
- Kittler JT et al. (2000) Constitutive endocytosis of GABAA receptors by an association with the adaptin AP2 complex modulates inhibitory synaptic currents in hippocampal neurons. J Neurosci. PMID 11050117
- Porcher C et al. (2018) Mechanism of BDNF Modulation in GABAergic Synaptic Transmission in Healthy and Disease Brains. Front Cell Neurosci. PMID 30210299